free phenylpropanoid acid biosynthesis

Organism: Zea mays CML52
Source: MaizeGDB_E2P2_CML52 E2P2 pathway table (computationally predicted pathway/genome database)

Steps:
1. H+ + 4-coumarate + NADPH + dioxygen => trans-caffeate + H2O + NADP+ (EC 1.14.14.96; RXN-1103)
   no enzyme is linked to this step in the database
2. S-adenosyl-L-methionine + trans-caffeate => H+ + ferulate + S-adenosyl-L-homocysteine (EC 2.1.1.68; RXN-1104)
   enzyme: caffeate O-methyltransferase, encoded by Zm00019ab162700
3. H+ + ferulate + NADPH + dioxygen => 5-hydroxyferulate + H2O + NADP+ (EC 1.14.14; RXN-1121)
   no enzyme is linked to this step in the database
4. S-adenosyl-L-methionine + 5-hydroxyferulate => H+ + sinapate + S-adenosyl-L-homocysteine (EC 2.1.1.68; RXN-3422)
   no enzyme is linked to this step in the database

Genes (1): Zm00019ab162700

Identifier: PWY-2181
Pathway class: Cinnamate Biosynthesis
Linked pathways: sinapate -> sinapate ester biosynthesis; trans-cinnamate -> phenylpropanoid biosynthesis -> phenylpropanoid biosynthesis, initial reactions; 4-coumarate -> phenylpropanoid biosynthesis, initial reactions -> flavonoid biosynthesis
Evidence in the reference record: experimental
References: PMID 15725058, 15472080, 14729911

Summary (from the reference record of this pathway):
The pathway depicted here is believed of less significance in planta. The formation of hydroxycinnamic acids, at least ferulic acid and sinapic acid has been demonstrated not to occur via the free phenylpropanoid acids (this pathway) but via the metabolic sequence described in the ferulate amd sinapate biosynthesis (ferulate and sinapate biosynthesis). However, the existence of this pathway cannot entirely ruled out since mutants defective in the key enzyme presumably generating ferulic acid and sinapic acid [PMID 14729911] still possess small amounts of corresponding hydroxycinnamic acid esters. The free phenylpropanoid acid biosynthesis pathway generates simple hydroxycinnamic acids, containing the characteristic C6C3 phenylpropane skeleton, as found in cinnamic acids (cinnamic acid, caffeic acid, sinapic acid) and their descendants in the lignin biosynthetic route, coumaryl alcohol, coniferyl alcohol, and sinapyl alcohol. Moreover, the phenylpropanoid pathway is the origin of more complex secondary compounds such as flavonoids, isoflavonoids and stilbenes, formed by condensation with phenylpropanoids and malonyl coenzyme A. More compound classes derived from phenylpropanoids include sinapate esters, condendsed tannins, anthocyanins, coumarins, and benzoic acids. Some phenylpropanoids such as lignins, hydroxycinnamic acids and flavonoids are ubiquitous distributed in higher plants whereas other classes, like the isoflavonoids and stilbenes have a more restricted distribution within the plant kingdom. The functions of phenylpropanoid vary as much as their structural composition. Phenylpropanoids serve as pigments, phytoalexins, phytoanticipins, UV protectants and signal molecules between plant and microbes, they can polymerize and fulfill functions of cell wall stability, provide structures for evapotranspiration (lignin) and protect plants against loss of water (cutin, suberin). It has been argued for a long time that the enzymes of the phenylpropanoid pathway are organized in one or more enzyme complexes. Phenylpropanoid metabolism is largly unique to plants, and although quite complex one of the best-studied pathways in plants. There is now evidence for the coordinated expression of genes and enzymes, channeling intermediates into a controlled metabolic flux which triggers the subsequent pathways in a concerted manner [PMID 15725058]. Dixon's group [PMID 15472080] could demonstrate the existence of a multi-enzyme complex for the coordinated action of phenylalanine ammonia lyase (PAL) and cinnamte-4-hydroxylase (C4H) controlling the flux of intermediates in the phenylpropanoid biosynthesis.
